A KEGG organism pathway
Organism: Thermocaproicibacter melissae (Prokaryotes > Bacteria > Clostridia > Thermocaproicibacter)
Derived from the reference map by orthology, which does not show that the pathway is active here.

[Reaction sequence 1 (genes listed for only part of it)]
1) CO2 + D-Ribulose 1,5-bisphosphate => 3-Phospho-D-glycerate. Reaction R00024. No gene is listed for this step.
2) 3-Phospho-D-glycerate => 3-Phospho-D-glyceroyl phosphate. ATP + 3-Phospho-D-glycerate <=> ADP + 3-Phospho-D-glyceroyl phosphate (R01512, EC 2.7.2.3). Catalysed by phosphoglycerate kinase: pgk (NOG13_08250).
3) 3-Phospho-D-glyceroyl phosphate => D-Glyceraldehyde 3-phosphate. D-Glyceraldehyde 3-phosphate + Orthophosphate + NAD+ <=> 3-Phospho-D-glyceroyl phosphate + NADH + H+ (R01061, EC 1.2.1.12). Catalysed by glyceraldehyde 3-phosphate dehydrogenase (phosphorylating): gap (NOG13_08300).
4) D-Glyceraldehyde 3-phosphate <=> Glycerone phosphate (R01015, EC 5.3.1.1). Catalysed by triosephosphate isomerase (TIM): tpiA (NOG13_08245).
5) D-Glyceraldehyde 3-phosphate + Glycerone phosphate => D-Fructose 1,6-bisphosphate. D-Fructose 1,6-bisphosphate <=> Glycerone phosphate + D-Glyceraldehyde 3-phosphate (R01068, EC 4.1.2.13). Catalysed by fructose-bisphosphate aldolase, class II: fba (NOG13_07155).
6) D-Fructose 1,6-bisphosphate => D-Fructose 6-phosphate. Reaction R00762. No gene is listed for this step.
7) D-Fructose 6-phosphate + D-Glyceraldehyde 3-phosphate <=> D-Erythrose 4-phosphate + D-Xylulose 5-phosphate (R01067, EC 2.2.1.1). Catalysed by transketolase: NOG13_04410, NOG13_04415.
8) D-Erythrose 4-phosphate + Glycerone phosphate => Sedoheptulose 1,7-bisphosphate. Sedoheptulose 1,7-bisphosphate <=> Glycerone phosphate + D-Erythrose 4-phosphate (R01829, EC 4.1.2.13). Catalysed by fructose-bisphosphate aldolase, class II: fba.
9) From the product of step 7: D-Erythrose 4-phosphate + D-Fructose 6-phosphate => Sedoheptulose 7-phosphate + D-Glyceraldehyde 3-phosphate. Reaction R08575. No gene is listed for this step.
10) From the product of step 8: Sedoheptulose 1,7-bisphosphate => Sedoheptulose 7-phosphate. Reaction R01845. No gene is listed for this step.
11) Sedoheptulose 7-phosphate + D-Glyceraldehyde 3-phosphate <=> D-Ribose 5-phosphate + D-Xylulose 5-phosphate (R01641, EC 2.2.1.1). Catalysed by transketolase: NOG13_04410, NOG13_04415.
12) D-Ribose 5-phosphate <=> D-Ribulose 5-phosphate (R01056, EC 5.3.1.6). Catalysed by ribose 5-phosphate isomerase B: rpiB (NOG13_03510).
13) From the product of step 11: D-Xylulose 5-phosphate => D-Ribulose 5-phosphate. D-Ribulose 5-phosphate <=> D-Xylulose 5-phosphate (R01529, EC 5.1.3.1). Catalysed by ribulose-phosphate 3-epimerase: rpe (NOG13_01355).
14) D-Ribulose 5-phosphate => D-Ribulose 1,5-bisphosphate. Reaction R01523. No gene is listed for this step.

[Further reactions]
- Pyruvate => Phosphoenolpyruvate. ATP + Pyruvate + Orthophosphate <=> AMP + Phosphoenolpyruvate + Diphosphate (R00206, EC 2.7.9.1). Catalysed by pyruvate, orthophosphate dikinase: ppdK (NOG13_07990).

Name of this pathway: Carbon fixation in photosynthetic organisms - Thermocaproicibacter melissae
KEGG pathway tmel00710
Class: Metabolism > Energy metabolism
